Organism: Daucus carota
Source: MapMan bin assignment (PLAZA 5.0)

Genes assigned to this bin (1):
- DCAR_012005

MapMan bin: Protein biosynthesis > translation elongation > eEF5 poly-P/G elongation factor activity > regulatory eEF5 hypusination > deoxyhypusine synthase
Identifier: 17.5.3.2.1
Parent bin: Protein biosynthesis > translation elongation > eEF5 poly-P/G elongation factor activity > regulatory eEF5 hypusination
